Christensenella minuta DSM 22607
================================

Carbohydrate-active enzymes of this genome, by CAZy family (locus or protein name [GenBank protein]).
Taxonomy ID: 626937
Lineage: cellular organisms; Bacteria; Bacillati; Bacillota; Clostridia; Christensenellales; Christensenellaceae; Christensenella
Glycoside Hydrolases (GH) in 17 proteins; GlycosylTransferases (GT) in 26 proteins; Carbohydrate Esterases (CE) in 4 proteins; Carbohydrate-Binding Modules (CBM) in 2 proteins

GH3 (4): B1H56_05395 [AYH39956.1]; B1H56_01210 [AYH41628.1]; B1H56_01230 (fragment) [AYH39230.1]; B1H56_08870 [AYH40590.1]
GH4 (2): B1H56_13175 [AYH41389.1]; B1H56_14130 [AYH41562.1]
GH13 (2): B1H56_13560 [AYH41774.1]; B1H56_05330 [AYH39944.1]
GH23 (2): B1H56_05915 [AYH40048.1]; B1H56_05340 [AYH39946.1]
GH26 (1): B1H56_06930 [AYH40237.1]
GH73 (2): B1H56_02475 [AYH39446.1]; B1H56_01100 [AYH39207.1]
GH77 (1): B1H56_05245 (MalQ) [AYH39929.1]
GH78 (1): B1H56_14135 [AYH41563.1]
GT2 (11): B1H56_08180 [AYH40466.1]; B1H56_13525 [AYH41454.1]; B1H56_13550 [AYH41458.1]; B1H56_02380 [AYH39433.1]; B1H56_04905 [AYH41686.1]; B1H56_06935 [AYH40238.1]; B1H56_03585 [AYH39645.1]; B1H56_01020 [AYH39192.1]; B1H56_06730 [AYH40201.1]; B1H56_02415 [AYH39439.1]; B1H56_05385 [AYH41692.1]
GT2+GT2 (1): B1H56_01285 [AYH39241.1]
GT4 (4): B1H56_01110 [AYH39209.1]; B1H56_09895 [AYH40781.1]; B1H56_11840 [AYH41145.1]; B1H56_09890 [AYH40780.1]
GT5 (1): B1H56_05220 [AYH39924.1]
GT28 (2): B1H56_06380 [AYH40137.1]; B1H56_06375 [AYH40136.1]
GT35 (1): B1H56_05210 [AYH39922.1]
GT39 (1): B1H56_03945 [AYH39702.1]
GT51 (1): B1H56_01350 [AYH39253.1]
GT119 (3): B1H56_02910 (FtsW) [AYH39527.1]; B1H56_08360 [AYH40497.1]; B1H56_07990 [AYH40432.1]
GTnc (1): B1H56_01090 [AYH39205.1]
CE4 (4): B1H56_01945 [AYH41638.1]; B1H56_09335 [AYH40673.1]; B1H56_09340 [AYH40674.1]; B1H56_09345 (fragment) [AYH40675.1]
CBM34+GH13 (1): B1H56_05205 [AYH39921.1]
CBM48+GH13 (1): B1H56_05235 [AYH39927.1]